Phospholipid metabolism in Thermovirga lienii DSM 17291

Class: Lipid metabolism. Proteins placed by automatic annotation (unreviewed entries).

Member: acyl phosphate:glycerol-3-phosphate acyltransferase (EC 2.3.1.275). Genes: plsY (Tlie_1405, G7V6M0)
  an acyl phosphate + sn-glycerol 3-phosphate = a 1-acyl-sn-glycero-3-phosphate + phosphate [RHEA:34075]
Member: phosphate acyltransferase (EC 2.3.1.274). Genes: plsX (Tlie_1105, G7VAD8)
  a fatty acyl-[ACP] + phosphate = an acyl phosphate + holo-[ACP] [RHEA:42292]
